# Arginine biosynthesis - Legionella cherrii
KEGG pathway lcj00220
Organism: Legionella cherrii (Prokaryotes > Bacteria > other Gammaproteobacteria > Legionella)
Derived from the reference map by orthology, which does not show that the pathway is active here.
Class: Metabolism > Amino acid metabolism

## Arginine biosynthesis, ornithine => arginine (module M00844, complete in this genome)
(1) Carbamoyl phosphate + L-Ornithine => L-Citrulline. Carbamoyl phosphate + L-Ornithine <=> Orthophosphate + L-Citrulline (R01398, EC 2.1.3.3). Catalysed by ornithine carbamoyltransferase: argF (NCTC11976_02876).
(2) L-Citrulline + L-Aspartate => N-(L-Arginino)succinate. ATP + L-Citrulline + L-Aspartate <=> AMP + Diphosphate + N-(L-Arginino)succinate (R01954, EC 6.3.4.5). Catalysed by argininosuccinate synthase: argG (NCTC11976_02068).
(3) N-(L-Arginino)succinate => L-Arginine + Fumarate. N-(L-Arginino)succinate <=> Fumarate + L-Arginine (R01086, EC 4.3.2.1). Catalysed by argininosuccinate lyase: argH (NCTC11976_02069).

## Ornithine-ammonia cycle (module M00978, partly present)
(1) Ammonia => L-Glutamine. ATP + L-Glutamate + Ammonia <=> ADP + Orthophosphate + L-Glutamine (R00253, EC 6.3.1.2). Catalysed by glutamine synthetase: puuA (NCTC11976_01905), glnA (NCTC11976_02476).
(2) L-Glutamine => Carbamoyl phosphate. 2 ATP + L-Glutamine + HCO3- + H2O <=> 2 ADP + Orthophosphate + L-Glutamate + Carbamoyl phosphate (R00575, EC 6.3.5.5). Catalysed by carbamoyl-phosphate synthase large subunit: carB_1 (NCTC11976_00184); carbamoyl-phosphate synthase small subunit: carA (NCTC11976_03041).
(3) Carbamoyl phosphate => L-Citrulline. Reaction R01398 (argF), as in step 1 of module M00844.
(4) L-Citrulline => N-(L-Arginino)succinate. Reaction R01954 (argG), as in step 2 of module M00844.
(5) N-(L-Arginino)succinate => L-Arginine. Reaction R01086 (argH), as in step 3 of module M00844.
(6) L-Arginine => CO2 + Ammonia. Reaction R13308. No gene is listed for this step.

## Arginine biosynthesis, glutamate => acetylcitrulline => arginine (module M00845, partly present)
(1) L-Glutamate => N-Acetyl-L-glutamate. Reaction R00259. No gene is listed for this step.
(2) N-Acetyl-L-glutamate => N-Acetyl-L-glutamate 5-phosphate. Reaction R02649. No gene is listed for this step.
(3) N-Acetyl-L-glutamate 5-phosphate => N-Acetyl-L-glutamate 5-semialdehyde. Reaction R03443. No gene is listed for this step.
(4) N-Acetyl-L-glutamate 5-semialdehyde => N-Acetylornithine. N-Acetylornithine + 2-Oxoglutarate <=> N-Acetyl-L-glutamate 5-semialdehyde + L-Glutamate (R02283, EC 2.6.1.11). Catalysed by acetylornithine/N-succinyldiaminopimelate aminotransferase: argD_1 (NCTC11976_00712).
(5) N-Acetylornithine + Carbamoyl phosphate => N-Acetyl-L-citrulline. Reaction R07245. No gene is listed for this step.
(6) N-Acetyl-L-citrulline => L-Citrulline. N-Acetyl-L-citrulline + H2O <=> Acetate + L-Citrulline (R09107, EC 3.5.1.16). Catalysed by acetylornithine deacetylase: argE (NCTC11976_02899).
(7) L-Citrulline + L-Aspartate => N-(L-Arginino)succinate. Reaction R01954 (argG), as in step 2 of module M00844.
(8) N-(L-Arginino)succinate => L-Arginine + Fumarate. Reaction R01086 (argH), as in step 3 of module M00844.

## Further reactions
  N-Acetylornithine => L-Ornithine. N-Acetylornithine + H2O <=> Acetate + L-Ornithine (R00669, EC 3.5.1.16). Catalysed by acetylornithine deacetylase: argE.
  L-Glutamate <=> Ammonia. L-Glutamate + NAD+ + H2O <=> 2-Oxoglutarate + Ammonia + NADH + H+ (R00243, EC 1.4.1.2). Catalysed by glutamate dehydrogenase: gdhB_1 (NCTC11976_01582), gdhB_2 (NCTC11976_02148).
  L-Glutamine => Ammonia. L-Glutamine + H2O <=> L-Glutamate + Ammonia (R00256, EC 3.5.1.2, 6.3.5.5). Catalysed by glutaminase: glsA (NCTC11976_00926); carbamoyl-phosphate synthase large subunit: carB_1; carbamoyl-phosphate synthase small subunit: carA; phosphoribosylformylglycinamidine synthase subunit PurQ / glutaminase: purQ (NCTC11976_00506).
  2-Oxoglutarate => L-Glutamate. L-Aspartate + 2-Oxoglutarate <=> Oxaloacetate + L-Glutamate (R00355, EC 2.6.1.1). Catalysed by aspartate aminotransferase: aspB (NCTC11976_00098), NCTC11976_00585.

## Modules complete in this genome
  Arginine biosynthesis, ornithine => arginine (M00844)
